Folate biosynthesis in Austwickia chelonae LK16-18

Genome GCF_003391095.1 (Actinomycetota); 7 of 9 orthologous groups present.

- FolE, GTP cyclohydrolase I (COG0302; EC 3.5.4.16): DX923_RS02480 (WP_116116109.1, 197 aa)
- NIF3, GTP cyclohydrolase II (COG0327; EC 3.5.4.16): DX923_RS07450 (WP_116113799.1, 302 aa)
- FolB, Dihydroneopterin aldolase (COG1539; EC 4.1.2.25): DX923_RS02490 (WP_162872730.1, 309 aa)
- FolK, 7,8-dihydro-6-hydroxymethylpterin-pyrophosphokinase (COG0801; EC 2.7.6.3): DX923_RS02490 (WP_162872730.1, 309 aa)
- FolP, Dihydropteroate synthase (COG0294; EC 2.5.1.15): DX923_RS02485 (WP_116112448.1, 297 aa)
- FolC, Folylpolyglutamate synthase/Dihydrofolate synthase (COG0285; EC 6.3.2.12;EC 6.3.2.17): DX923_RS06955 (WP_116113675.1, 469 aa)
- FolA, Dihydrofolate reductase (COG0262; EC 1.5.1.3): DX923_RS07050 (WP_116113701.1, 174 aa)
Not found in this genome: FolE2 (COG1469), PhoA (COG1785)
